EMBL GEMs Intrasporangium chromatireducens Q5 1: Transport, Inner Membrane
Organism: Intrasporangium chromatireducens Q5 1
108 reactions and 81 genes.
The model file names no subsystems; reactions are grouped by the subsystem or pathway that their identifiers have in BiGG, VMH, KEGG or MetaCyc, so a group may be only a fragment of its pathway.

1. 2-Acyl-sn-glycero-3-phosphoethanolamine (n-C12:0) transporter via facilitated diffusion (periplasm)
   2-Acyl-sn-glycero-3-phosphoethanolamine (n-C12:0) [periplasm] => 2-Acyl-sn-glycero-3-phosphoethanolamine (n-C12:0) [cytosol]

2. 2-Acyl-sn-glycero-3-phosphoethanolamine (n-C14:0) transporter via facilitated diffusion (periplasm)
   2-Acyl-sn-glycero-3-phosphoethanolamine (n-C14:0) [periplasm] => 2-Acyl-sn-glycero-3-phosphoethanolamine (n-C14:0) [cytosol]

3. 2-Acyl-sn-glycero-3-phosphoethanolamine (n-C14:1) transporter via facilitated diffusion (periplasm)
   2-Acyl-sn-glycero-3-phosphoethanolamine (n-C14:1) [periplasm] => 2-Acyl-sn-glycero-3-phosphoethanolamine (n-C14:1) [cytosol]

4. 2-Acyl-sn-glycero-3-phosphoethanolamine (n-C16:0) transporter via facilitated diffusion (periplasm)
   2-Acyl-sn-glycero-3-phosphoethanolamine (n-C16:0) [periplasm] => 2-Acyl-sn-glycero-3-phosphoethanolamine (n-C16:0) [cytosol]

5. 2-Acyl-sn-glycero-3-phosphoethanolamine (n-C16:1) transporter via facilitated diffusion (periplasm)
   2-Acyl-sn-glycero-3-phosphoethanolamine (n-C16:1) [periplasm] => 2-Acyl-sn-glycero-3-phosphoethanolamine (n-C16:1) [cytosol]

6. 2-Acyl-sn-glycero-3-phosphoethanolamine (n-C18:0) transporter via facilitated diffusion (periplasm)
   2-Acyl-sn-glycero-3-phosphoethanolamine (n-C18:0) [periplasm] => 2-Acyl-sn-glycero-3-phosphoethanolamine (n-C18:0) [cytosol]

7. 2-Acyl-sn-glycero-3-phosphoethanolamine (n-C18:1) transporter via facilitated diffusion (periplasm)
   2-Acyl-sn-glycero-3-phosphoethanolamine (n-C18:1) [periplasm] => 2-Acyl-sn-glycero-3-phosphoethanolamine (n-C18:1) [cytosol]

8. 2-Acyl-sn-glycero-3-phosphoglycerol (n-C12:0) transporter via facilitated diffusion (periplasm)
   2-Acyl-sn-glycero-3-phosphoglycerol (n-C12:0) [periplasm] => 2-Acyl-sn-glycero-3-phosphoglycerol (n-C12:0) [cytosol]

9. 2-Acyl-sn-glycero-3-phosphoglycerol (n-C14:0) transporter via facilitated diffusion (periplasm)
   2-Acyl-sn-glycero-3-phosphoglycerol (n-C14:0) [periplasm] => 2-Acyl-sn-glycero-3-phosphoglycerol (n-C14:0) [cytosol]

10. 2-Acyl-sn-glycero-3-phosphoglycerol (n-C14:1) transporter via facilitated diffusion (periplasm)
   2-Acyl-sn-glycero-3-phosphoglycerol (n-C14:1) [periplasm] => 2-Acyl-sn-glycero-3-phosphoglycerol (n-C14:1) [cytosol]

11. 2-Acyl-sn-glycero-3-phosphoglycerol (n-C16:0) transporter via facilitated diffusion (periplasm)
   2-Acyl-sn-glycero-3-phosphoglycerol (n-C16:0) [periplasm] => 2-Acyl-sn-glycero-3-phosphoglycerol (n-C16:0) [cytosol]

12. 2-Acyl-sn-glycero-3-phosphoglycerol (n-C16:1) transporter via facilitated diffusion (periplasm)
   2-Acyl-sn-glycero-3-phosphoglycerol (n-C16:1) [periplasm] => 2-Acyl-sn-glycero-3-phosphoglycerol (n-C16:1) [cytosol]

13. 2-Acyl-sn-glycero-3-phosphoglycerol (n-C18:0) transporter via facilitated diffusion (periplasm)
   2-Acyl-sn-glycero-3-phosphoglycerol (n-C18:0) [periplasm] => 2-Acyl-sn-glycero-3-phosphoglycerol (n-C18:0) [cytosol]

14. 2-Acyl-sn-glycero-3-phosphoglycerol (n-C18:1) transporter via facilitated diffusion (periplasm)
   2-Acyl-sn-glycero-3-phosphoglycerol (n-C18:1) [periplasm] => 2-Acyl-sn-glycero-3-phosphoglycerol (n-C18:1) [cytosol]

15. H+/Isovalerate symport (periplasm)
   H+ [periplasm] + 3-Methylbutanoic acid [periplasm] => H+ [cytosol] + 3-Methylbutanoic acid [cytosol]
   Genes: WP_034719942.1

16. Na+/Isovalerate symport (periplasm)
   Sodium [periplasm] + 3-Methylbutanoic acid [periplasm] => Sodium [cytosol] + 3-Methylbutanoic acid [cytosol]
   Genes: WP_034719942.1

17. 4-hydroxybenzoaldehyde transport in via proton symport  (periplasm)
   H+ [periplasm] + 4-Hydroxybenzaldehyde [periplasm] => H+ [cytosol] + 4-Hydroxybenzaldehyde [cytosol]

18. 4 hydroxyphenylacetate transport in via proton symport periplasm
   H+ [periplasm] + 4-Hydroxyphenylacetate [periplasm] => H+ [cytosol] + 4-Hydroxyphenylacetate [cytosol]
   Genes: WP_051518500.1

19. Acetate reversible transport via proton symport (periplasm)
   Acetate [periplasm] + H+ [periplasm] <=> Acetate [cytosol] + H+ [cytosol]
   Genes: WP_034719942.1

20. Na+/Acetate symport (periplasm)
   Acetate [periplasm] + Sodium [periplasm] <=> Acetate [cytosol] + Sodium [cytosol]
   Genes: WP_034719942.1

21. Adenine transport via proton symport (reversible) (periplasm)
   Adenine [periplasm] + H+ [periplasm] <=> Adenine [cytosol] + H+ [cytosol]
   Genes: WP_034716828.1

22. D-alanyl-D-alanine (DalaDala) transport via ABC system (periplasm)
   ATP [cytosol] + H2O [cytosol] + D-Alanyl-D-alanine [periplasm] => ADP [cytosol] + D-Alanyl-D-alanine [cytosol] + H+ [cytosol] + Phosphate [cytosol]
   Genes: WP_034715330.1 and WP_034717517.1 and WP_034722290.1 and WP_081793230.1 and WP_081793235.1

23. Arsenite transporter via sodium antiport (periplasm)
   Arsenite [cytosol] + Sodium [periplasm] => Sodium [cytosol] + Arsenite [periplasm]
   Genes: WP_034717169.1

24. Arsenite efflux via ATP hydrolysis (periplasm), EC 3.6.3.16
   Arsenite [cytosol] + ATP [cytosol] + H2O [cytosol] => ADP [cytosol] + H+ [cytosol] + Phosphate [cytosol] + Arsenite [periplasm]
   Genes: WP_081793400.1

25. L-aspartate transport in via proton symport (periplasm)
   L-Aspartate [periplasm] + H+ [periplasm] => L-Aspartate [cytosol] + H+ [cytosol]
   Genes: WP_034719698.1

26. Butyrate transport via proton symport, reversible (periplasm)
   Butyrate (n-C4:0) [periplasm] + H+ [periplasm] <=> Butyrate (n-C4:0) [cytosol] + H+ [cytosol]
   Genes: WP_034719942.1

27. Butyrate transport via sodium symport (periplasm)
   Butyrate (n-C4:0) [periplasm] + Sodium [periplasm] => Butyrate (n-C4:0) [cytosol] + Sodium [cytosol]
   Genes: WP_034719942.1

28. Benzaldehyde transport in via proton symport (periplasm)
   H+ [periplasm] + Benzaldehyde [periplasm] => H+ [cytosol] + Benzaldehyde [cytosol]

29. Cellobiose transport via PEPPyr PTS
   Phosphoenolpyruvate [cytosol] + Cellobiose [extracellular space] => Pyruvate [cytosol] + 6pgg c [cytosol]

30. Pyruvate reversible transport via proton symport (periplasm)
   H+ [periplasm] + Pyruvate [periplasm] <=> H+ [cytosol] + Pyruvate [cytosol]
   Genes: WP_034719942.1

31. L-Cysteinylglycine (Cys-Gly) transport via ABC system (periplasm)
   ATP [cytosol] + H2O [cytosol] + Cys-Gly [periplasm] => ADP [cytosol] + Cys-Gly [cytosol] + H+ [cytosol] + Phosphate [cytosol]
   Genes: WP_034715330.1 and WP_034717517.1 and WP_034722290.1 and WP_081793230.1 and WP_081793235.1

32. Citrate transport via succinate antiport (periplasm)
   Succinate [cytosol] + Citrate [periplasm] => Citrate [cytosol] + Succinate [periplasm]
   Genes: WP_081793864.1

33. D-carnitine outward transport (H+ antiport)
   D-Carnitine [periplasm] + H+ [periplasm] <=> D-Carnitine [cytosol] + H+ [cytosol]
   Genes: WP_081793645.1

34. L-carnitine outward transport (H+ antiport)
   L-Carnitine [periplasm] + H+ [periplasm] <=> L-Carnitine [cytosol] + H+ [cytosol]
   Genes: WP_081793645.1

35. Copper transport via ABC system (periplasm), EC 3.6.3.4
   ATP [cytosol] + H2O [cytosol] + Cu2+ [periplasm] => ADP [cytosol] + Cu2+ [cytosol] + H+ [cytosol] + Phosphate [cytosol]
   Genes: WP_034714444.1 and WP_034714446.1 and WP_034715708.1

36. D-lactate transport via proton symport (periplasm)
   H+ [periplasm] + D-Lactate [periplasm] <=> H+ [cytosol] + D-Lactate [cytosol]
   Genes: WP_034721308.1

37. Iron (II) transport via ABC system (GTP) (periplasm)
   GTP [cytosol] + H2O [cytosol] + Fe2+ [periplasm] => Fe2+ [cytosol] + GDP [cytosol] + H+ [cytosol] + Phosphate [cytosol]
   Genes: WP_081793992.1

38. Iron (III) transport via ABC system (GTP) (periplasm)
   GTP [cytosol] + H2O [cytosol] + Fe3+ [periplasm] => Fe3+ [cytosol] + GDP [cytosol] + H+ [cytosol] + Phosphate [cytosol]
   Genes: WP_081793992.1

39. D-galactose transport in via proton symport (periplasm)
   D-Galactose [periplasm] + H+ [periplasm] => D-Galactose [cytosol] + H+ [cytosol]
   Genes: WP_034713429.1 or WP_081793216.1

40. D-glucose transport via ABC system (periplasm), EC 3.6.3.17
   ATP [cytosol] + H2O [cytosol] + D-Glucose [periplasm] => ADP [cytosol] + D-Glucose [cytosol] + H+ [cytosol] + Phosphate [cytosol]
   Genes: WP_034713748.1 and WP_034720935.1 and WP_034720938.1 and WP_051518740.1

41. D-gluconate transport via proton symport, reversible (periplasm)
   D-Gluconate [periplasm] + H+ [periplasm] <=> D-Gluconate [cytosol] + H+ [cytosol]
   Genes: WP_081793408.1

42. D-glucose transport in via proton symport (periplasm)
   D-Glucose [periplasm] + H+ [periplasm] => D-Glucose [cytosol] + H+ [cytosol]
   Genes: WP_034713429.1 or WP_081793216.1

43. L-glutamate transport via proton symport, reversible (periplasm)
   L-Glutamate [periplasm] + H+ [periplasm] <=> L-Glutamate [cytosol] + H+ [cytosol]
   Genes: WP_034719698.1

44. Glycolate transport via proton symport, reversible (periplasm)
   Glycolate [periplasm] + H+ [periplasm] <=> Glycolate [cytosol] + H+ [cytosol]
   Genes: WP_034721308.1

45. H2O transport via diffusion (periplasm)
   H2O [periplasm] <=> H2O [cytosol]
   Genes: none (spontaneous)

46. Hexanoate transport via proton symport, reversible (periplasm)
   H+ [periplasm] + Hexanoate (n-C6:0) [periplasm] <=> H+ [cytosol] + Hexanoate (n-C6:0) [cytosol]

47. H+/K+ gastric/non-gastric P-ATPase and ABC ATPase (periplasm), EC 3.6.3.12
   ATP [cytosol] + H2O [cytosol] + Potassium [periplasm] => ADP [cytosol] + Potassium [cytosol] + Phosphate [cytosol] + H+ [periplasm]
   Genes: WP_034712159.1 and WP_034712161.1 and WP_034723075.1

48. L-isoleucine transport via ABC system (periplasm)
   ATP [cytosol] + H2O [cytosol] + L-Isoleucine [periplasm] => ADP [cytosol] + H+ [cytosol] + L-Isoleucine [cytosol] + Phosphate [cytosol]
   Genes: (WP_034713780.1 and WP_034714210.1 and WP_034714212.1 and WP_034715800.1 and WP_051518215.1) or (WP_034713780.1 and WP_034714210.1 and WP_034714212.1 and WP_051518215.1 and WP_081793386.1) or (WP_034713782.1 and WP_051518215.1 and WP_051518383.1 and WP_081793246.1 and WP_081794118.1) or (WP_034714210.1 and WP_034714212.1 and WP_034715800.1 and WP_051518215.1 and WP_081793387.1) or (WP_034714210.1 and WP_034714212.1 and WP_051518215.1 and WP_081793386.1 and WP_081793387.1) or (WP_034714210.1 and WP_034715366.1 and WP_034715797.1 and WP_051518170.1 and WP_081793387.1) or (WP_034714210.1 and WP_034715797.1 and WP_051518215.1 and WP_081793386.1 and WP_081793387.1)

49. L-isoleucine reversible transport via proton symport (periplasm)
   H+ [periplasm] + L-Isoleucine [periplasm] <=> H+ [cytosol] + L-Isoleucine [cytosol]

50. Lactose transport via proton aniport (periplasm)
   Lactose [cytosol] + H+ [periplasm] => H+ [cytosol] + Lactose [periplasm]
   Genes: WP_034722445.1

51. L-leucine transport via ABC system (periplasm)
   ATP [cytosol] + H2O [cytosol] + L-Leucine [periplasm] => ADP [cytosol] + H+ [cytosol] + L-Leucine [cytosol] + Phosphate [cytosol]
   Genes: (WP_034714210.1 and WP_034714212.1 and WP_051518215.1 and WP_081793387.1) or (WP_034713780.1 and WP_034714210.1 and WP_034714212.1 and WP_034715800.1 and WP_051518215.1) or (WP_034713780.1 and WP_034714210.1 and WP_034714212.1 and WP_051518215.1 and WP_081793386.1) or (WP_034713782.1 and WP_051518215.1 and WP_051518383.1 and WP_081793246.1 and WP_081794118.1) or (WP_034714210.1 and WP_034714212.1 and WP_034715800.1 and WP_051518215.1 and WP_081793387.1) or (WP_034714210.1 and WP_034714212.1 and WP_051518215.1 and WP_081793386.1 and WP_081793387.1) or (WP_034714210.1 and WP_034715366.1 and WP_034715797.1 and WP_051518170.1 and WP_081793387.1) or (WP_034714210.1 and WP_034715797.1 and WP_051518215.1 and WP_081793386.1 and WP_081793387.1) or (WP_034720027.1 and WP_034720031.1 and WP_034722391.1 and WP_081793996.1 and WP_081793997.1)

52. L-leucine reversible transport via proton symport (periplasm)
   H+ [periplasm] + L-Leucine [periplasm] <=> H+ [cytosol] + L-Leucine [cytosol]

53. L-lactate reversible transport via proton symport (periplasm)
   H+ [periplasm] + L-Lactate [periplasm] <=> H+ [cytosol] + L-Lactate [cytosol]
   Genes: WP_034721308.1

54. Manganese (Mn+2) transport in via proton symport (periplasm)
   H+ [periplasm] + Mn2+ [periplasm] => H+ [cytosol] + Mn2+ [cytosol]
   Genes: WP_081793361.1

55. Phenylacetic acid transport via sodium symport MSF
   Sodium [periplasm] + Phenylacetic acid [periplasm] <=> Sodium [cytosol] + Phenylacetic acid [cytosol]

56. Phosphatidylethanolamine transport via ABC system (n-C12:0, periplasm)
   ATP [cytosol] + H2O [cytosol] + Phosphatidylethanolamine (didodecanoyl, n-C12:0) [cytosol] => ADP [cytosol] + H+ [cytosol] + Phosphate [cytosol] + Phosphatidylethanolamine (didodecanoyl, n-C12:0) [periplasm]
   Genes: WP_034721104.1 or WP_034721106.1 or WP_051518305.1

57. Phosphatidylethanolamine transport via ABC system (n-C14:0, periplasm)
   ATP [cytosol] + H2O [cytosol] + Phosphatidylethanolamine (ditetradecanoyl, n-C14:0) [cytosol] => ADP [cytosol] + H+ [cytosol] + Phosphate [cytosol] + Phosphatidylethanolamine (ditetradecanoyl, n-C14:0) [periplasm]
   Genes: WP_034721106.1 or WP_051518305.1

58. Phosphatidylethanolamine transport via ABC system (n-C14:1, periplasm)
   ATP [cytosol] + H2O [cytosol] + Phosphatidylethanolamine (ditetradec-7-enoyl, n-C14:1) [cytosol] => ADP [cytosol] + H+ [cytosol] + Phosphate [cytosol] + Phosphatidylethanolamine (ditetradec-7-enoyl, n-C14:1) [periplasm]
   Genes: WP_034721106.1 or WP_051518305.1

59. Phosphatidylethanolamine transport via ABC system (n-C16:0, periplasm)
   ATP [cytosol] + H2O [cytosol] + Phosphatidylethanolamine (dihexadecanoyl, n-C16:0) [cytosol] => ADP [cytosol] + H+ [cytosol] + Phosphate [cytosol] + Phosphatidylethanolamine (dihexadecanoyl, n-C16:0) [periplasm]
   Genes: WP_034721104.1 or WP_034721106.1 or WP_051518305.1

60. Phosphatidylethanolamine transport via ABC system (n-C16:1, periplasm)
   ATP [cytosol] + H2O [cytosol] + Phosphatidylethanolamine (dihexadec-9enoyl, n-C16:1) [cytosol] => ADP [cytosol] + H+ [cytosol] + Phosphate [cytosol] + Phosphatidylethanolamine (dihexadec-9enoyl, n-C16:1) [periplasm]
   Genes: WP_034721104.1 or WP_034721106.1 or WP_051518305.1

61. Phosphatidylethanolamine transport via ABC system (n-C18:0, periplasm)
   ATP [cytosol] + H2O [cytosol] + Phosphatidylethanolamine (dioctadecanoyl, n-C18:0) [cytosol] => ADP [cytosol] + H+ [cytosol] + Phosphate [cytosol] + Phosphatidylethanolamine (dioctadecanoyl, n-C18:0) [periplasm]
   Genes: WP_034721104.1 or WP_034721106.1 or WP_051518305.1

62. Phosphatidylethanolamine transport via ABC system (n-C18:1, periplasm)
   ATP [cytosol] + H2O [cytosol] + Phosphatidylethanolamine (dioctadec-11-enoyl, n-C18:1) [cytosol] => ADP [cytosol] + H+ [cytosol] + Phosphate [cytosol] + Phosphatidylethanolamine (dioctadec-11-enoyl, n-C18:1) [periplasm]
   Genes: WP_034721104.1 or WP_034721106.1 or WP_051518305.1

63. Phosphatidylglycerol transport via ABC system (n-C12:0, periplasm)
   ATP [cytosol] + H2O [cytosol] + Phosphatidylglycerol (didodecanoyl, n-C12:0) [cytosol] => ADP [cytosol] + H+ [cytosol] + Phosphate [cytosol] + Phosphatidylglycerol (didodecanoyl, n-C12:0) [periplasm]
   Genes: WP_034721106.1 or WP_051518305.1

64. Phosphatidylglycerol transport via ABC system (n-C14:0, periplasm)
   ATP [cytosol] + H2O [cytosol] + Phosphatidylglycerol (ditetradecanoyl, n-C14:0) [cytosol] => ADP [cytosol] + H+ [cytosol] + Phosphate [cytosol] + Phosphatidylglycerol (ditetradecanoyl, n-C14:0) [periplasm]
   Genes: WP_034721106.1 or WP_051518305.1

65. Phosphatidylglycerol transport via ABC system (n-C14:1, periplasm)
   ATP [cytosol] + H2O [cytosol] + Phosphatidylglycerol (ditetradec-7-enoyl, n-C14:1) [cytosol] => ADP [cytosol] + H+ [cytosol] + Phosphate [cytosol] + Phosphatidylglycerol (ditetradec-7-enoyl, n-C14:1) [periplasm]
   Genes: WP_034721106.1 or WP_051518305.1

66. Phosphatidylglycerol transport via ABC system (n-C16:0, periplasm)
   ATP [cytosol] + H2O [cytosol] + Phosphatidylglycerol (dihexadecanoyl, n-C16:0) [cytosol] => ADP [cytosol] + H+ [cytosol] + Phosphate [cytosol] + Phosphatidylglycerol (dihexadecanoyl, n-C16:0) [periplasm]
   Genes: WP_034721106.1 or WP_051518305.1

67. Phosphatidylglycerol transport via ABC system (n-C16:1, periplasm)
   ATP [cytosol] + H2O [cytosol] + Phosphatidylglycerol (dihexadec-9-enoyl, n-C16:1) [cytosol] => ADP [cytosol] + H+ [cytosol] + Phosphate [cytosol] + Phosphatidylglycerol (dihexadec-9-enoyl, n-C16:1) [periplasm]
   Genes: WP_034721106.1 or WP_051518305.1

68. Phosphatidylglycerol transport via ABC system (n-C18:0, periplasm)
   ATP [cytosol] + H2O [cytosol] + Phosphatidylglycerol (dioctadecanoyl, n-C18:0) [cytosol] => ADP [cytosol] + H+ [cytosol] + Phosphate [cytosol] + Phosphatidylglycerol (dioctadecanoyl, n-C18:0) [periplasm]
   Genes: WP_034721106.1 or WP_051518305.1

69. Phosphatidylglycerol transport via ABC system (n-C18:1, periplasm)
   ATP [cytosol] + H2O [cytosol] + Phosphatidylglycerol (dioctadec-11-enoyl, n-C18:1) [cytosol] => ADP [cytosol] + H+ [cytosol] + Phosphate [cytosol] + Phosphatidylglycerol (dioctadec-11-enoyl, n-C18:1) [periplasm]
   Genes: WP_034721106.1 or WP_051518305.1

70. Phosphatidylglycerophosphate transport via ABC system (n-C16:0, periplasm)
   ATP [cytosol] + H2O [cytosol] + Phosphatidylglycerophosphate (dihexadecanoyl, n-C16:0) [cytosol] => ADP [cytosol] + H+ [cytosol] + Phosphate [cytosol] + Phosphatidylglycerophosphate (dihexadecanoyl, n-C16:0) [periplasm]
   Genes: WP_034721104.1 or WP_034721106.1 or WP_051518305.1

71. Protoheme transport via ABC system (periplasm), EC 3.6.3.41
   ATP [cytosol] + H2O [cytosol] + Protoheme [cytosol] => ADP [cytosol] + H+ [cytosol] + Phosphate [cytosol] + Protoheme [periplasm]

72. L-proline transport via ABC system (periplasm)
   ATP [cytosol] + H2O [cytosol] + L-Proline [periplasm] => ADP [cytosol] + H+ [cytosol] + Phosphate [cytosol] + L-Proline [cytosol]
   Genes: WP_034720027.1 and WP_034720031.1 and WP_034722391.1 and WP_081793996.1 and WP_081793997.1

73. L-proline reversible transport via proton symport (periplasm)
   H+ [periplasm] + L-Proline [periplasm] <=> H+ [cytosol] + L-Proline [cytosol]
   Genes: WP_081793645.1 or WP_081793964.1

74. L-Prolinylglycine (Pro-Gly) transport via ABC system (periplasm)
   ATP [cytosol] + H2O [cytosol] + L-Prolinylglycine [periplasm] => ADP [cytosol] + H+ [cytosol] + Phosphate [cytosol] + L-Prolinylglycine [cytosol]
   Genes: WP_034715330.1 and WP_034717517.1 and WP_034722290.1 and WP_081793230.1 and WP_081793235.1

75. Putrescine transport via ABC system (periplasm), EC 3.6.3.31
   ATP [cytosol] + H2O [cytosol] + Putrescine [periplasm] => ADP [cytosol] + H+ [cytosol] + Phosphate [cytosol] + Putrescine [cytosol]
   Genes: WP_051518365.1

76. Putrescine transport in via proton symport
   H+ [periplasm] + Putrescine [periplasm] => H+ [cytosol] + Putrescine [cytosol]
   Genes: WP_034718780.1

77. P XYLtpp
   P-methyltoluene [periplasm] <=> P-methyltoluene [cytosol]

78. Pyruvate transport via sodium symport
   Sodium [periplasm] + Pyruvate [periplasm] => Sodium [cytosol] + Pyruvate [cytosol]
   Genes: WP_034719942.1

79. D-ribose transport via ABC system (periplasm), EC 3.6.3.17
   ATP [cytosol] + H2O [cytosol] + D-Ribose [periplasm] => ADP [cytosol] + H+ [cytosol] + Phosphate [cytosol] + D-Ribose [cytosol]
   Genes: WP_081793925.1

80. Salmochelin S4 transport via ABC system periplasm
   ATP [cytosol] + H2O [cytosol] + Salmochelin-S4 [cytosol] => ADP [cytosol] + H+ [cytosol] + Phosphate [cytosol] + Salmochelin-S4 [periplasm]
   Genes: WP_034715878.1

81. L-serine reversible transport via proton symport (periplasm)
   H+ [periplasm] + L-Serine [periplasm] <=> H+ [cytosol] + L-Serine [cytosol]

82. Shikimate transport in via proton symport (periplasm)
   H+ [periplasm] + Shikimate [periplasm] => H+ [cytosol] + Shikimate [cytosol]
   Genes: WP_034713582.1 or WP_081794071.1

83. D Tartrate facilitated transport periplasm
   D-tartrate [periplasm] <=> D-tartrate [cytosol]

84. Thymidine transport in via proton symport (periplasm)
   H+ [periplasm] + Thymidine [periplasm] <=> H+ [cytosol] + Thymidine [cytosol]

85. Uracil transport in via proton symport (periplasm)
   H+ [periplasm] + Uracil [periplasm] => H+ [cytosol] + Uracil [cytosol]
   Genes: WP_034713227.1

86. L-valine transport via ABC system (periplasm)
   ATP [cytosol] + H2O [cytosol] + L-Valine [periplasm] => ADP [cytosol] + H+ [cytosol] + Phosphate [cytosol] + L-Valine [cytosol]
   Genes: (WP_034713780.1 and WP_034714210.1 and WP_034714212.1 and WP_034715800.1 and WP_051518215.1) or (WP_034713780.1 and WP_034714210.1 and WP_034714212.1 and WP_051518215.1 and WP_081793386.1) or (WP_034713782.1 and WP_051518215.1 and WP_051518383.1 and WP_081793246.1 and WP_081794118.1) or (WP_034714210.1 and WP_034714212.1 and WP_034715800.1 and WP_051518215.1 and WP_081793387.1) or (WP_034714210.1 and WP_034714212.1 and WP_051518215.1 and WP_081793386.1 and WP_081793387.1) or (WP_034714210.1 and WP_034715366.1 and WP_034715797.1 and WP_051518170.1 and WP_081793387.1) or (WP_034714210.1 and WP_034715797.1 and WP_051518215.1 and WP_081793386.1 and WP_081793387.1)

87. L-valine reversible transport via proton symport (periplasm)
   H+ [periplasm] + L-Valine [periplasm] <=> H+ [cytosol] + L-Valine [cytosol]

88. Vanillinproton symport transport
   H+ [periplasm] + Vanillin [periplasm] <=> H+ [cytosol] + Vanillin [cytosol]
   Genes: WP_034715969.1

89. L-arabinose transport via proton symport (periplasm)
   L-Arabinose [periplasm] + H+ [periplasm] <=> L-Arabinose [cytosol] + H+ [cytosol]
   Genes: WP_081793216.1 or WP_081793244.1

90. L-arabinose transport via proton antiport (periplasm)
   L-Arabinose [cytosol] + H+ [periplasm] => H+ [cytosol] + L-Arabinose [periplasm]
   Genes: WP_034722445.1

91. L-arginine transport via ABC system (periplasm), EC 3.6.3.21
   ATP [cytosol] + H2O [cytosol] + L-Arginine [periplasm] => ADP [cytosol] + L-Arginine [cytosol] + H+ [cytosol] + Phosphate [cytosol]
   Genes: WP_034719522.1 and WP_051518810.1

92. L-arginine transport out via proton antiport (cytoplasm to periplasm)
   L-Arginine [cytosol] + H+ [periplasm] => H+ [cytosol] + L-Arginine [periplasm]
   Genes: WP_034718815.1

93. Arsenate reversible transport via symport (periplasm)
   H+ [periplasm] + Arsenate [periplasm] <=> Arsenate [cytosol] + H+ [cytosol]
   Genes: WP_051518429.1

94. Arsenate transporter via sodium antiport (periplasm)
   Arsenate [cytosol] + Sodium [periplasm] => Sodium [cytosol] + Arsenate [periplasm]
   Genes: WP_034717169.1

95. L-cysteine uptake via ABC system (periplasm), EC 3.6.3.21
   ATP [cytosol] + H2O [cytosol] + L-Cysteine [periplasm] => ADP [cytosol] + L-Cysteine [cytosol] + H+ [cytosol] + Phosphate [cytosol]
   Genes: WP_034719522.1 and WP_051518665.1 and WP_081793970.1

96. L-cysteine export via facilitated transport
   L-Cysteine [cytosol] => L-Cysteine [periplasm]
   Genes: WP_081793304.1

97. D-arabinose transport via proton symport (periplasm)
   H+ [periplasm] + D Arabinose [periplasm] => H+ [cytosol] + D Arabinose [cytosol]
   Genes: WP_081793216.1 or WP_081793244.1

98. D-arabinose transport via proton antiport (periplasm)
   H+ [periplasm] + D Arabinose [cytosol] => H+ [cytosol] + D Arabinose [periplasm]
   Genes: WP_034722445.1 or WP_081794114.1

99. Formate transport via proton symport (uptake only, periplasm)
   Formate [periplasm] + H+ [periplasm] => Formate [cytosol] + H+ [cytosol]
   Genes: WP_034715845.1

100. Formate transport via diffusion (cytoplasm to periplasm)
   Formate [cytosol] => Formate [periplasm]
   Genes: WP_034715845.1

101. Glutathione export via ABC system (cytoplasm to periplasm)
   ATP [cytosol] + Reduced glutathione [cytosol] + H2O [cytosol] => ADP [cytosol] + H+ [cytosol] + Phosphate [cytosol] + Reduced glutathione [periplasm]
   Genes: WP_051518133.1

102. Reduced glutathione via ABC system (periplasm)
   ATP [cytosol] + H2O [cytosol] + Reduced glutathione [periplasm] => ADP [cytosol] + Reduced glutathione [cytosol] + H+ [cytosol] + Phosphate [cytosol]
   Genes: (WP_034717516.1 and WP_034717517.1 and WP_081793269.1 and WP_081793806.1) or (WP_034717516.1 and WP_081793231.1 and WP_081793269.1 and WP_081793806.1)

103. L-lysine transport via ABC system (periplasm), EC 3.6.3.21
   ATP [cytosol] + H2O [cytosol] + L-Lysine [periplasm] => ADP [cytosol] + H+ [cytosol] + L-Lysine [cytosol] + Phosphate [cytosol]
   Genes: (WP_034719522.1 and WP_051518810.1) or (WP_034715547.1 and WP_034719522.1 and WP_034721435.1 and WP_051518842.1)

104. L-lysine transport out via proton antiport (cytoplasm to periplasm)
   L-Lysine [cytosol] + H+ [periplasm] => H+ [cytosol] + L-Lysine [periplasm]
   Genes: WP_034718815.1

105. Melibiose transport in via symport (periplasm)
   H+ [periplasm] + Melibiose [periplasm] => H+ [cytosol] + Melibiose [cytosol]
   Genes: WP_034713281.1

106. Melibiose transport in via antiport (periplasm)
   Melibiose [cytosol] + H+ [periplasm] => H+ [cytosol] + Melibiose [periplasm]
   Genes: WP_034722445.1

107. L-threonine transport via ABC system (periplasm)
   ATP [cytosol] + H2O [cytosol] + L-Threonine [periplasm] => ADP [cytosol] + H+ [cytosol] + Phosphate [cytosol] + L-Threonine [cytosol]
   Genes: (WP_034713780.1 and WP_034714210.1 and WP_034714212.1 and WP_034715800.1 and WP_051518215.1) or (WP_034713780.1 and WP_034714210.1 and WP_034714212.1 and WP_051518215.1 and WP_081793386.1) or (WP_034714210.1 and WP_034714212.1 and WP_034715800.1 and WP_051518215.1 and WP_081793387.1) or (WP_034714210.1 and WP_034714212.1 and WP_051518215.1 and WP_081793386.1 and WP_081793387.1) or (WP_034714210.1 and WP_034715797.1 and WP_051518215.1 and WP_081793386.1 and WP_081793387.1)

108. L-threonine efflux transport via proton antiport (periplasm)
   L-Threonine [cytosol] + H+ [periplasm] => H+ [cytosol] + L-Threonine [periplasm]
   Genes: WP_051518222.1